Biosynthesis of various plant secondary metabolites - Caproicibacterium argilliputei
KEGG pathway carl00999
Organism: Caproicibacterium argilliputei (Prokaryotes > Bacteria > Clostridia > Caproicibacterium)
The steps and any description are KEGG's general ones. This genome's genes are matched to them by orthology.
Only part of this genome's gene assignments is listed here.
Class: Metabolism > Biosynthesis of other secondary metabolites

Reactions:
- L-Methionine => S-Adenosyl-L-methionine. Orthophosphate + Diphosphate + S-Adenosyl-L-methionine <=> ATP + L-Methionine + H2O (R00177, EC 2.5.1.6). Catalysed by S-adenosylmethionine synthetase: metK (PXC00_08085).
- cis-beta-D-Glucosyl-2-hydroxycinnamate => cis-2-Hydroxycinnamate. cis-beta-D-Glucosyl-2-hydroxycinnamate + H2O <=> cis-2-Hydroxycinnamate + D-Glucose (R04998, EC 3.2.1.21). Catalysed by beta-glucosidase: PXC00_01080, PXC00_01100, PXC00_01850, PXC00_02640, PXC00_10370; beta-glucosidase: PXC00_01920, PXC00_02090, PXC00_02255.
